Glycine biosynthesis in Amycolatopsis sacchari

Class: Amino-acid biosynthesis. Proteins placed by automatic annotation (unreviewed entries).

Sub-pathway: glycine from L-serine
Step 1 of 1: glycine hydroxymethyltransferase (EC 2.1.2.1). Genes: glyA (SAMN05421835_13318, A0A1I4C8I8)
  (6R)-5,10-methylene-5,6,7,8-tetrahydrofolate + glycine + H2O = (6S)-5,6,7,8-tetrahydrofolate + L-serine [RHEA:15481]
